Organism: Solanum tuberosum
Source: MapMan bin assignment (PLAZA 5.0)

Genes assigned to this bin (1):
- LOC102593772 (pyrroline-5-carboxylate reductase)

MapMan bin: Amino acid metabolism > biosynthesis > glutamate family > glutamate-derived amino acids > proline > main pathway > pyrroline-5-carboxylate reductase
Identifier: 4.1.1.1.4.1.2
Parent bin: Amino acid metabolism > biosynthesis > glutamate family > glutamate-derived amino acids > proline > main pathway
